A KEGG organism pathway
Organism: Nocardia sputorum (Prokaryotes > Bacteria > Actinomycetota > Nocardia)
Genes are placed on KEGG's reference pathway by orthology. The organism may not use every step.

[Reactions]
Trinitrotoluene => 4-Hydroxylamino-2,6-dinitrotoluene. Trinitrotoluene + 2 NADPH + 2 H+ <=> 4-Hydroxylamino-2,6-dinitrotoluene + 2 NADP+ + H2O (R08014, EC 1.-.-.-). Catalysed by N-ethylmaleimide reductase: IFM12276_02700, IFM12276_61460.
2,4-Diamino-6-nitrotoluene <=> 2,4-Diamino-6-hydroxylaminotoluene (R08034, EC 1.12.99.6). Catalysed by hydrogenase large subunit: IFM12276_17390; hydrogenase small subunit: IFM12276_17380.
Trinitrotoluene => 4-Hydroxylamino-2,6-dinitrotoluene. Trinitrotoluene + 2 NADH + 2 H+ <=> 4-Hydroxylamino-2,6-dinitrotoluene + 2 NAD+ + H2O (R08017, EC 1.-.-.-). Catalysed by N-ethylmaleimide reductase: IFM12276_02700, IFM12276_61460.
Trinitrotoluene => 2-Hydroxylamino-4,6-dinitrotoluene. Trinitrotoluene + 2 NADH + 2 H+ <=> 2-Hydroxylamino-4,6-dinitrotoluene + 2 NAD+ + H2O (R08042, EC 1.-.-.-). Catalysed by N-ethylmaleimide reductase: IFM12276_02700, IFM12276_61460.

The pathway described above: Nitrotoluene degradation - Nocardia sputorum
KEGG pathway nspu00633
Class: Metabolism > Xenobiotics biodegradation and metabolism
